A KEGG organism pathway
Organism: Pyrgilauda ruficollis (rufous-necked snowfinch) (Eukaryotes > Animals > Birds > Passeriformes)
Projected from a reference pathway through KEGG orthologs, so not all of it need apply to this organism.

[Interactions and regulation (reference wiring, genes placed by orthology)]
IL6 activates the complex of IL6ST + IL6R.
121363354 [IFNA] activates the complex of 121356327 [IFNAR2] + IFNAR1.
121348557 [TNF] activates TNFRSF1A and TNFRSF1B.
121361694 [CCL1] activates 121352920 [CCR8]/121353095 [CCR8] and ACKR4.
121354254 [CCL19] activates ACKR4 and CCR7.
121354250 [CCL21] activates ACKR4 and CCR7.
121362947 [CCL4]/121362949 [CCL4] activates 121353168 [CCR5]/121353186 [CCR5].
121349335 [IL8]/121349341 [IL8]/121349342 [IL8] activates 121356547 [CXCR2].
121361464 [IL4] activates the complex of IL4R + IL2RG.
IL7 activates the complex of IL7R + IL2RG.
IL12B/121364711 [IL12B] activates the complex of IL23R/IL12RB2 + IL12RB1.
IL23A activates IL12RB1.
121350454 [IFNB]/121350455 [IFNB] activates the complex of 121356327 [IFNAR2] + IFNAR1.
IFNG activates the complex of IFNGR2 + IFNGR1.
FASLG activates FAS.
TGFB2 is linked to the complex of TGFBR1 + TGFBR2/121356695 [TGFBR2] (relation type not given).
TGFB3 is linked to the complex of TGFBR1 + TGFBR2/121356695 [TGFBR2] and the complex of ACVRL1 + TGFBR2/121356695 [TGFBR2] (relation type not given).
GDF15 is linked to TGFBR2/121356695 [TGFBR2] (relation type not given).
BMP2/121350125 [BMP2]/121352392 [BMP2] activates the complex of BMPR1A + ACVR2A, the complex of BMPR1A + ACVR2B, the complex of BMPR1A + BMPR2, the complex of ACVR2A + BMPR1B, the complex of BMPR1B + ACVR2B and the complex of BMPR2 + BMPR1B.
BMP4 activates the complex of BMPR1A + ACVR2A, the complex of BMPR1A + ACVR2B, the complex of BMPR1A + BMPR2, the complex of ACVR2A + BMPR1B, the complex of BMPR1B + ACVR2B and the complex of BMPR2 + BMPR1B.
GDF5 activates the complex of BMPR1A + ACVR2A, the complex of BMPR1A + ACVR2B, the complex of BMPR1A + BMPR2, the complex of ACVR2A + BMPR1B, the complex of BMPR1B + ACVR2B and the complex of BMPR2 + BMPR1B.
GDF6 activates the complex of BMPR1A + ACVR2A, the complex of BMPR1A + ACVR2B, the complex of BMPR1A + BMPR2, the complex of ACVR2A + BMPR1B, the complex of BMPR1B + ACVR2B and the complex of BMPR2 + BMPR1B.
121348885 [CCL17]/121348923 [CCL17] activates CCR4.
121362948 [CCL5] activates CCR4 and 121353168 [CCR5]/121353186 [CCR5].
IL15 activates the complex of IL15RA + IL2RG + IL2RB.
IL21 activates the complex of IL21R + IL2RG.
EBI3 activates IL6ST.
IL1B activates the complex of IL1RAP + 121354092 [IL1R1] and IL1R2.
121352741 [IL36RN] activates the complex of IL1RAP + 121354090 [IL1RL2].
TNFSF15 activates TNFRSF25.
TNFSF10 activates 121365967 [TNFRSF10A_B].
GDF2 is linked to the complex of ACVRL1 + ACVR2A and the complex of ACVRL1 + BMPR2 (relation type not given).
BMP10 is linked to the complex of ACVRL1 + ACVR2A and the complex of ACVRL1 + BMPR2 (relation type not given).
INHA is linked to ACVR2A and ACVR2B (relation type not given).
BMP3 is linked to ACVR2B (relation type not given).
GDF7 activates the complex of BMPR1A + ACVR2A, the complex of BMPR1A + ACVR2B, the complex of BMPR1A + BMPR2, the complex of ACVR2A + BMPR1B, the complex of BMPR1B + ACVR2B and the complex of BMPR2 + BMPR1B.
BMP15 activates the complex of BMPR2 + BMPR1B.
121349310 [CXCL13]/121349312 [CXCL13]/121349315 [CXCL13] activates CXCR5.
CXCL12 activates CXCR4 and ACKR3.
CLCF1 activates the complex of CNTFR + 121356345 [LIFR] + IL6ST.
CNTF activates the complex of CNTFR + 121356345 [LIFR] + IL6ST.
LIF activates the complex of 121356345 [LIFR] + IL6ST.
IL18 activates the complex of IL18RAP + IL18R1.
EDA activates EDAR.
EDA activates EDA2R.
NGF activates NGFR.
GDF10 is linked to the complex of ACVR1B + ACVR2A (relation type not given).
GDF11 is linked to the complex of TGFBR1 + ACVR2A, the complex of TGFBR1 + ACVR2B, the complex of ACVR1B + ACVR2A and the complex of ACVR1B + ACVR2B (relation type not given).
121361464 [IL4] activates IL4R, the complex of IL13RA1 + IL4R and the complex of IL4R + 121363150 [IL13RA2].
IL17A activates the complex of IL17RA + IL17RC.
TNFSF11 activates TNFRSF11B and TNFRSF11A.
TNFSF8 activates TNFRSF8.
INHBA is linked to the complex of ACVR1B + ACVR2A and the complex of ACVR1B + ACVR2B (relation type not given).
INHBB is linked to the complex of ACVR1B + ACVR2A, the complex of ACVR1B + ACVR2B, the complex of ACVR1C + ACVR2A and the complex of ACVR1C + ACVR2B (relation type not given).
GDF1 is linked to the complex of ACVR1B + ACVR2A, the complex of ACVR1B + ACVR2B, the complex of ACVR1C + ACVR2A and the complex of ACVR1C + ACVR2B (relation type not given).
NODAL is linked to the complex of ACVR1B + ACVR2A, the complex of ACVR1B + ACVR2B, the complex of ACVR1C + ACVR2A and the complex of ACVR1C + ACVR2B (relation type not given).
MSTN activates the complex of TGFBR1 + ACVR2B and the complex of ACVR1B + ACVR2B.
BMP5 activates the complex of ACVR2A + ACVR1, the complex of ACVR1 + ACVR2B, the complex of BMPR2 + ACVR1, the complex of BMPR1A + ACVR2A, the complex of BMPR1A + ACVR2B, the complex of BMPR1A + BMPR2, the complex of BMPR1B + ACVR2A, the complex of BMPR1B + ACVR2B and the complex of BMPR2 + BMPR1B.
BMP6 activates the complex of ACVR2A + ACVR1, the complex of ACVR1 + ACVR2B, the complex of BMPR2 + ACVR1, the complex of BMPR1A + ACVR2A, the complex of BMPR1A + ACVR2B, the complex of BMPR1A + BMPR2, the complex of BMPR1B + ACVR2A, the complex of BMPR1B + ACVR2B and the complex of BMPR2 + BMPR1B.
BMP7 activates the complex of ACVR2A + ACVR1, the complex of ACVR1 + ACVR2B, the complex of BMPR2 + ACVR1, the complex of BMPR1A + ACVR2A, the complex of BMPR1A + ACVR2B, the complex of BMPR1A + BMPR2, the complex of BMPR1B + ACVR2A, the complex of BMPR1B + ACVR2B and the complex of BMPR2 + BMPR1B.
121349946 [BMP8] activates the complex of ACVR2A + ACVR1, the complex of ACVR1 + ACVR2B, the complex of BMPR2 + ACVR1, the complex of BMPR1A + ACVR2A, the complex of BMPR1A + ACVR2B, the complex of BMPR1A + BMPR2, the complex of BMPR1B + ACVR2A, the complex of BMPR1B + ACVR2B and the complex of BMPR2 + BMPR1B.
121351655 [XCL] activates XCR1.
IL10 activates IL10RA.
121360771 [IL17F] activates the complex of IL17RA + IL17RC.
IL17C activates IL17RE.
CD40LG activates CD40.
TNFSF4 activates 121358343 [TNFRSF4].
GDF9 is linked to the complex of ACVR1B + BMPR2 (relation type not given).
CCL20 activates CCR6.
CX3CL1 activates CX3CR1.
121350506 [GH]/121353429 [GH] activates GHR.
PRL/121352576 [PRL] activates PRLR.
THPO activates MPL.
121349765 [IL20] activates the complex of IL20RA + IL20RB and the complex of IL22RA1 + IL20RB.
IL22 activates IL22RA1.
IL26 activates IL20RA.
IL16 activates CD4.
TNFSF13B activates TNFRSF17, TNFRSF13B and TNFRSF13C.
AMH is linked to the complex of ACVR1 + AMHR2 and the complex of BMPR1A + AMHR2 (relation type not given).
CSF3 activates CSF3R.
121348668 [LEP] activates LEPR.
IL34 activates CSF1R.
CSF1 activates CSF1R.

[Genes]
NGF (121349758): beta-nerve growth factor [K02582]
NGFR (121352417): tumor necrosis factor receptor superfamily member 16 isoform X1 [K02583]
121348557: tumor necrosis factor-like [K03156]
TNFRSF1A (121351612): tumor necrosis factor receptor superfamily member 1A isoform X1 [K03158]
CD40 (121359605): tumor necrosis factor receptor superfamily member 5 isoform X1 [K03160]
CD40LG (121349131): CD40 ligand [K03161]
CCR4 (121352974): C-C chemokine receptor type 4 [K04179]
121353168: C-C chemokine receptor type 5-like [K04180]
121353186: C-C chemokine receptor type 5-like isoform X1 [K04180]
CCR6 (121349815): C-C chemokine receptor type 6 [K04181]
CCR7 (121351054): C-C chemokine receptor type 7 [K04182]
121352920: C-C chemokine receptor type 8-like [K04183]
121353095: C-C chemokine receptor type 8-like [K04183]
CCR9 (121353014): C-C chemokine receptor type 9 [K04184]
CCR10 (121351158): C-C chemokine receptor type 10 [K04185]
ACKR4 (121352929): atypical chemokine receptor 4 [K04186]
CXCR4 (121356518): C-X-C chemokine receptor type 4 [K04189]
CXCR5 (121348518): C-X-C chemokine receptor type 5 [K04190]
CX3CR1 (121353043): CX3C chemokine receptor 1 [K04192]
XCR1 (121352921): XC chemokine receptor 1 [K04193]
ACKR3 (121351787): C-X-C chemokine receptor type 7 (atypical chemokine receptor 3) [K04304]
121354092: interleukin-1 receptor type 1-like isoform X1 [K04386]
IL1R2 (121354093): interleukin-1 receptor type 2 [K04387]
TGFBR2 (121353051): TGF-beta receptor type-2 [K04388; EC 2.7.11.30]
121356695: TGF-beta receptor type-2-like [K04388; EC 2.7.11.30]
FASLG (121359744): tumor necrosis factor ligand superfamily member 6 [K04389]
FAS (121350122): tumor necrosis factor receptor superfamily member 6 [K04390]
IL1B (121359483): interleukin-1 beta [K04519]
BMP4 (121354039): bone morphogenetic protein 4 isoform X1 [K04662]
BMP5 (121358894): bone morphogenetic protein 5 isoform X1 [K04663]
GDF5 (121365915): growth/differentiation factor 5 [K04664]
AMH (121353355): muellerian-inhibiting factor isoform X1 [K04665]
NODAL (121360001): nodal homolog [K04666]
INHBA (121353070): inhibin beta A chain isoform X1 [K04667]
ACVR2A (121356446): activin receptor type-2A isoform X1 [K04670; EC 2.7.11.30]
BMPR2 (121356435): bone morphogenetic protein receptor type-2 isoform X1 [K04671; EC 2.7.11.30]
AMHR2 (121356099): anti-Muellerian hormone type-2 receptor isoform X1 [K04672; EC 2.7.11.30]
BMPR1A (121356647): bone morphogenetic protein receptor type-1A [K04673; EC 2.7.11.30]
TGFBR1 (121349262): TGF-beta receptor type-1 isoform X1 [K04674; EC 2.7.11.30]
ACVR1 (121352783): activin receptor type-1 [K04675; EC 2.7.11.30]
IFNG (121352566): interferon gamma [K04687]
TNFSF10 (121353789): tumor necrosis factor ligand superfamily member 10 [K04721]
121365967: tumor necrosis factor receptor superfamily member 10A-like isoform X1 [K04722]
IL1RAP (121353838): interleukin 1 receptor accessory protein [K04723]
CSF2RB (121361206): cytokine receptor common subunit beta isoform X1 [K04738]
121356547: C-X-C chemokine receptor type 2-like [K05050]
IL6R (121352165): interleukin-6 receptor subunit alpha isoform X1 [K05055]
IL11RA (121354256): interleukin 11 receptor alpha [K05056]
121356235: oncostatin M receptor [K05057]
121356345: leukemia inhibitory factor receptor-like [K05058]
CNTFR (121354249): ciliary neurotrophic factor receptor [K05059]
IL6ST (121355302): interleukin-6 receptor subunit beta isoform X1 [K05060]
CSF3R (121359906): granulocyte colony-stimulating factor receptor isoform X1 [K05061]
LEPR (121362057): leptin receptor [K05062]
IL12RB1 (121361617): interleukin-12 receptor subunit beta-1 [K05063]
IL23R (121356104): interleukin 12 receptor beta-2 [K05064]
IL12RB2 (121356105): interleukin 12 receptor beta-2 [K05064]
121354083: granulocyte-macrophage colony-stimulating factor receptor subunit alpha-like isoform X1 [K05066]
121354085: granulocyte-macrophage colony-stimulating factor receptor subunit alpha-like [K05066]
IL5RA (121351935): interleukin-5 receptor subunit alpha [K05067]
121356392: interleukin-2 receptor subunit alpha-like [K05068]
IL2RB (121361198): interleukin-2 receptor subunit beta [K05069]
IL2RG (121363036): cytokine receptor common subunit gamma isoform X1 [K05070]
IL4R (121365870): interleukin-4 receptor subunit alpha isoform X1 [K05071]
IL7R (121365771): interleukin-7 receptor subunit alpha isoform X1 [K05072]
121365827: interleukin-9 receptor-like [K05073]
IL15RA (121355028): interleukin-15 receptor subunit alpha [K05074]
IL21R (121365863): interleukin-21 receptor [K05075]
IL13RA1 (121363122): interleukin-13 receptor subunit alpha-1 [K05076]
121363150: interleukin-13 receptor subunit alpha-2-like [K05077]
CRLF2 (121354138): thymic stromal-derived lymphopoietin receptor [K05078]
GHR (121365260): growth hormone receptor [K05080]
PRLR (121365759): prolactin receptor [K05081]
MPL (121361900): LOW QUALITY PROTEIN: thrombopoietin receptor [K05082]
CSF1R (121361298): macrophage colony-stimulating factor 1 receptor [K05090; EC 2.7.10.1]
IFNAR1 (121356340): interferon receptor 1 [K05130]
121356327: interferon receptor 2 [K05131]
IFNGR1 (121354824): interferon gamma receptor 1 [K05132]
IFNGR2 (121356336): interferon gamma receptor 2 [K05133]
IL10RA (121348521): interleukin-10 receptor subunit alpha [K05134]
IL20RA (121354965): interleukin 20 receptor alpha [K05136]
IL20RB (121350681): interleukin 20 receptor beta [K05137]
IL22RA1 (121349970): interleukin 22 receptor alpha 1 [K05138]
IFNLR1 (121349947): interferon lambda receptor 1 [K05140]
TNFRSF1B (121358476): tumor necrosis factor receptor superfamily member 1B isoform X1 [K05141]
121358343: tumor necrosis factor receptor superfamily member 4-like [K05142]
TNFRSF8 (121358459): tumor necrosis factor receptor superfamily member 8 [K05145]
TNFRSF9 (121358461): tumor necrosis factor receptor superfamily member 9 isoform X1 [K05146]
TNFRSF11A (121358071): tumor necrosis factor receptor superfamily member 11A isoform X1 [K05147]
TNFRSF11B (121355426): tumor necrosis factor receptor superfamily member 11B [K05148]
TNFRSF13B (121350988): tumor necrosis factor receptor superfamily member 13B [K05150]
TNFRSF13C (121361216): tumor necrosis factor receptor superfamily member 13C [K05151]
TNFRSF17 (121351002): tumor necrosis factor receptor superfamily member 17 [K05153]
TNFRSF18 (121358338): tumor necrosis factor receptor superfamily member 18 isoform X1 [K05154]
TNFRSF19 (121364283): tumor necrosis factor receptor superfamily member 19 [K05155]
RELT (121349719): tumor necrosis factor receptor superfamily member 19-like [K05156]
TNFRSF21 (121360858): tumor necrosis factor receptor superfamily member 21 isoform X1 [K05157]
TNFRSF25 (121358426): tumor necrosis factor receptor superfamily member 25 [K05160]
EDAR (121354149): tumor necrosis factor receptor superfamily member EDAR [K05162]
EDA2R (121363064): tumor necrosis factor receptor superfamily member 27 [K05163]
IL17RA (121362729): interleukin-17 receptor A [K05164]
IL17RC (121352478): interleukin 17 receptor C [K05166]
IL17RE (121350123): interleukin 17 receptor E [K05168]
IL33R (121354126): interleukin 1 receptor-like 1 [K05171]
121354090: interleukin 1 receptor-like 2 [K05172]
IL18R1 (121354144): interleukin-18 receptor 1 [K05173]
IL18RAP (121354171): interleukin-18 receptor accessory protein [K05174]
IL6 (121353190): interleukin-6 [K05405]
121363354: interferon kappa-like [K05414]
121350454: interferon-like [K05415]
121350455: interferon-like [K05415]
LIF (121365085): leukemia inhibitory factor isoform X1 [K05419]
CNTF (121352347): ciliary neurotrophic factor [K05420]
CLCF1 (121355193): cardiotrophin-like cytokine factor 1 [K05421]
CSF3 (121351176): granulocyte colony-stimulating factor [K05423]
121348668: leptin-like [K05424]
121364711: interleukin-12 subunit beta-like [K05425]
IL12B (121365592): interleukin-12 subunit beta [K05425]
IL23A (121358948): interleukin-23 subunit alpha [K05426]
121361464: interleukin-4-like [K05430]
IL7 (121351959): interleukin-7 [K05431]
IL15 (121350446): interleukin-15 isoform X1 [K05433]
IL21 (121361518): interleukin-21 [K05434]
121350506: somatotropin [K05438]
121353429: somatotropin-like [K05438]
121352576: prolactin-like [K05439]
PRL (121357786): prolactin [K05439]
IL10 (121349783): interleukin-10 [K05443]
IL22 (121352607): interleukin-22 [K05445]
IL26 (121352489): interleukin-26 [K05446]
CSF1 (121365460): macrophage colony-stimulating factor 1 isoform X1 [K05453]
TNFSF4 (121359745): tumor necrosis factor ligand superfamily member 4 [K05469]
TNFSF8 (121357490): tumor necrosis factor ligand superfamily member 8 [K05471]
TNFSF11 (121353320): tumor necrosis factor ligand superfamily member 11 [K05473]
TNFSF13B (121354121): tumor necrosis factor ligand superfamily member 13B [K05476]
TNFSF15 (121357491): tumor necrosis factor ligand superfamily member 15 [K05478]
EDA (121363189): ectodysplasin-A [K05480]
IL18 (121355739): interleukin-18 [K05482]
121352741: interleukin-36 receptor antagonist protein-like [K05483]
IL17A (121360831): interleukin-17A [K05489]
IL17B (121365573): interleukin-17B isoform X1 [K05490]
IL17C (121362460): interleukin-17C [K05491]
IL17D (121364244): interleukin-17D isoform X1 [K05492]
121360771: interleukin-17F-like [K05494]
GDF1 (121352672): embryonic growth/differentiation factor 1 [K05495]
BMP3 (121349352): bone morphogenetic protein 3 isoform X1 [K05496]
MSTN (121364384): growth/differentiation factor 8 [K05497]
BMP15 (121362868): bone morphogenetic protein 15 [K05498]
INHA (121356461): inhibin alpha chain [K05500]
GDF2 (121350274): growth/differentiation factor 2 [K05503]
GDF15 (121352692): growth/differentiation factor 15 [K05504]
121351655: lymphotactin-like [K05507]
CX3CL1 (121348939): fractalkine [K05508]
121354254: C-C motif chemokine 19-like [K05512]
121361694: C-C motif chemokine 13-like [K05514]
CD4 (121351620): T-cell surface glycoprotein CD4 [K06454]
THPO (121353865): thrombopoietin [K06854]
121349335: interleukin-8 isoform X1 [K10030]
121349341: interleukin-8-like [K10030]
121349342: interleukin-8-like [K10030]
CXCL12 (121350161): stromal cell-derived factor 1 isoform X1 [K10031]
121349310: C-X-C motif chemokine 9-like [K10032]
121349312: C-X-C motif chemokine 6-like [K10032]
121349315: interleukin-8-like [K10032]
CXCL14 (121361370): C-X-C motif chemokine 14 [K10033]
121362948: C-C motif chemokine 5-like [K12499]
121362947: C-C motif chemokine 4 homolog [K12964]
121362949: C-C motif chemokine 4 homolog [K12964]
TGFB2 (121358714): transforming growth factor beta-2 proprotein [K13376]
TGFB3 (121355988): transforming growth factor beta-3 proprotein [K13377]
ACVR1B (121356344): activin receptor type-1B [K13567; EC 2.7.11.30]
ACVR1C (121352808): activin receptor type-1C [K13568; EC 2.7.11.30]
BMPR1B (121362603): bone morphogenetic protein receptor type-1B [K13578; EC 2.7.11.30]
ACVRL1 (121356342): serine/threonine-protein kinase receptor R3 [K13594; EC 2.7.11.30]
ACVR2B (121364655): activin receptor type-2B [K13596; EC 2.7.11.30]
CCL20 (121357971): C-C motif chemokine 20 [K14625]
121354250: C-C motif chemokine 21-like [K16062]
BMP6 (121357758): bone morphogenetic protein 6 [K16620]
BMP7 (121359457): bone morphogenetic protein 7 [K16621]
121349946: bone morphogenetic protein 8B-like [K16622]
GDF6 (121355406): growth/differentiation factor 6 [K20012]
GDF7 (121360762): growth/differentiation factor 7 [K20013]
121348885: C-C motif chemokine 3-like [K21083]
121348923: C-C motif chemokine 5-like [K21083]
121365757: C-C motif chemokine 3-like [K21092]
121350125: bone morphogenetic protein 2-like [K21283]
121352392: bone morphogenetic protein 4-like [K21283]
BMP2 (121357049): bone morphogenetic protein 2 [K21283]
IL16 (121354597): pro-interleukin-16 isoform X1 [K22628]
IL31RA (121355462): interleukin 31 receptor subunit alpha [K22630]
IL34 (121348812): interleukin-34 [K22633]
121349765: interleukin-20-like [K22667]
BMP10 (121359118): bone morphogenetic protein 10 [K22670]
GDF9 (121365584): growth/differentiation factor 9 [K22673]
GDF10 (121350250): growth/differentiation factor 10 [K22674]
GDF11 (121359430): growth/differentiation factor 11 [K22679]
INHBB (121356660): inhibin beta B chain [K22687]
121357472: inhibin beta C chain-like [K22688]
121357475: inhibin beta C chain-like [K22689]
EBI3 (121349909): interleukin-27 subunit beta [K24476]
RELL2 (121354911): RELT-like protein [K26541]
RELL1 (121358979): RELT-like protein [K26541]

This pathway is Cytokine-cytokine receptor interaction - Pyrgilauda ruficollis (rufous-necked snowfinch).
KEGG pathway pruf04060
Class: Environmental Information Processing > Signaling molecules and interaction
